Organism: Neoasaia chiangmaiensis NBRC 101099, genome GCF_002005465.1 (Alphaproteobacteria); 12 of 15 orthologous groups of one pathway present.

- NuoB, NADH:ubiquinone oxidoreductase 20 kD subunit (chain B) or related Fe-S oxidoreductase (COG0377; EC 7.1.1.2): A0U93_RS13000 (WP_077807704.1, 213 aa)
- NuoK, NADH:ubiquinone oxidoreductase subunit 11 or 4L (chain K) (COG0713; EC 7.1.1.2): A0U93_RS13040 (WP_077807712.1, 103 aa)
- NuoA, NADH:ubiquinone oxidoreductase subunit 3 (chain A) (COG0838; EC 7.1.1.2): A0U93_RS12995 (WP_245824898.1, 143 aa)
- NuoJ, NADH:ubiquinone oxidoreductase subunit 6 (chain J) (COG0839; EC 7.1.1.2): A0U93_RS13035 (WP_077807711.1, 172 aa)
- NuoH, NADH:ubiquinone oxidoreductase subunit 1 (chain H) (COG1005; EC 7.1.1.2): A0U93_RS13025 (WP_077807709.1, 316 aa)
- NuoN, NADH:ubiquinone oxidoreductase subunit 2 (chain N) (COG1007; EC 7.1.1.2): A0U93_RS13055 (WP_077807714.1, 487 aa)
- NuoM, NADH:ubiquinone oxidoreductase subunit 4 (chain M) (COG1008; EC 7.1.1.2): A0U93_RS07995 (WP_147151016.1, 495 aa), A0U93_RS13050 (WP_077808532.1, 494 aa)
- NuoL, Membrane H+-translocase/NADH:ubiquinone oxidoreductase subunit 5 (chain L)/Multisubunit Na+/H+ antiporter, MnhA subunit (COG1009; EC 7.1.1.2): A0U93_RS07990 (WP_077806878.1, 614 aa), A0U93_RS13045 (WP_077807713.1, 613 aa)
- NuoG, NADH dehydrogenase/NADH:ubiquinone oxidoreductase 75 kD subunit (chain G) (COG1034; EC 7.1.1.2): A0U93_RS13020 (WP_077807708.1, 900 aa)
- NuoI, Formate hydrogenlyase subunit 6/NADH:ubiquinone oxidoreductase 23 kD subunit (chain I) (COG1143; EC 7.1.1.2): A0U93_RS13030 (WP_077807710.1, 170 aa)
- NuoF, NADH:ubiquinone oxidoreductase, NADH-binding 51 kD subunit (chain F) (COG1894; EC 7.1.1.2): A0U93_RS13015 (WP_077807707.1, 439 aa)
- NuoE, NADH:ubiquinone oxidoreductase 24 kD subunit (chain E) (COG1905; EC 7.1.1.2): A0U93_RS13010 (WP_077807706.1, 173 aa)
Not found in this genome: NuoD (COG0649), NuoC (COG0852), NDUFA12 (COG3761)

Pathway or system: NADH dehydrogenase.
